DMXL1: predicted functional interactions
Reactome functional interaction network. Organism: Homo sapiens.

- DMXL1 has a predicted functional interaction (classifier score) with ATP6V1B1 (0.94), ATP6V1B2 (0.89), ATP6V1H (0.89), DMXL2 (0.88).